Lysine metabolism in Haemophilus sputorum HK 2154
Subsystem of AGORA2 Haemophilus sputorum HK 2154, a genome-scale metabolic model of Haemophilus sputorum HK 2154, version 2.01. It holds 12 reactions and 13 genes.
Reactions are grouped by the subsystem they have in other AGORA2 strains.

1. Lysine biosynthesis AAA pathway 2/AcetylCoA to Lysine (ACCOALYS2)
   N2-Acetyl-L-aminoadipyl-delta-phosphate + NADPH => N2-Acetyl-L-aminoadipate semialdehyde + NADP+ + phosphate  (cytoplasm)
   Genes: asd or HMPREF1128_RS06105 or asd or HMPREF1128_RS06105

2. N2-(D-1-carboxylethyl)-L-lysine:NADP+ oxidoreductase (L-lysine-forming) (CELYSOR)
   H2O + Lysopine + NADP+ <=> H+ + L-lysine + NADPH + Pyruvate  (cytoplasm)
   Genes: proC or proC

3. Lysine 2,3-aminomutase (EC 5.4.3.2) (LYSAM)
   L-lysine <=> (3S)-3,6-Diaminohexanoate  (cytoplasm)
   Genes: epmB

4. Lysine racemase (LYSR)
   L-lysine <=> D-lysine  (cytoplasm)
   Genes: HMPREF1128_RS02620

5. 4-hydroxy-tetrahydrodipicolinate synthase (4HTHDS)
   L-Aspartate 4-semialdehyde + Pyruvate <=> 4-hydroxy-tetrahydrodipicolinate + H2O + H+  (cytoplasm)
   Genes: 1078483.3.632.peg

6. 4-hydroxy-tetrahydrodipicolinate reductase (4HTHDR)
   4-hydroxy-tetrahydrodipicolinate + H+ + NADH <=> H2O + NAD+ + 2,3,4,5-Tetrahydrodipicolinate  (cytoplasm)
   Genes: 1078483.3.712.peg

7. tetrahydrodipicolinate succinylase (THDPS), EC 2.3.1.117
   H2O + Succinyl-CoA + 2,3,4,5-Tetrahydrodipicolinate => CoA + N-Succinyl-2-L-amino-6-oxoheptanedioate  (cytoplasm)
   Genes: 1078483.3.1876.peg

8. succinyldiaminopimelate transaminase (SDPTA), EC 2.6.1.17
   2-Oxoglutarate + N-Succinyl-LL-2,6-diaminoheptanedioate <=> L-glutamate + N-Succinyl-2-L-amino-6-oxoheptanedioate  (cytoplasm)
   Genes: 1078483.3.1632_8.peg

9. N-acetyl-L,L-diaminopimelate deacetylase (DAPDA), EC 3.5.1.47
   H2O + N6-Acetyl-LL-2,6-diaminoheptanedioate <=> LL-2,6-Diaminoheptanedioate + Acetate  (cytoplasm)
   Genes: 1078483.3.1383_17.peg

10. diaminopimelate epimerase (DAPE), EC 5.1.1.7
   LL-2,6-Diaminoheptanedioate <=> meso-2,6-Diaminoheptanedioate  (cytoplasm)
   Genes: dapF or dapF

11. diaminopimelate decarboxylase (DAPDC), EC 4.1.1.20
   meso-2,6-Diaminoheptanedioate + H+ => CO2 + L-lysine  (cytoplasm)
   Genes: 1078483.3.1148_22.peg

12. succinyl-diaminopimelate desuccinylase (SDPDS), EC 3.5.1.18
   H2O + N-Succinyl-LL-2,6-diaminoheptanedioate => LL-2,6-Diaminoheptanedioate + Succinate  (cytoplasm)
   Genes: 1078483.3.1912.peg

Genes: 1078483.3.712.peg, 1078483.3.632.peg, asd, HMPREF1128_RS06105, proC, 1078483.3.1383_17.peg, 1078483.3.1148_22.peg, dapF, epmB, HMPREF1128_RS02620, 1078483.3.1912.peg, 1078483.3.1632_8.peg, 1078483.3.1876.peg